# Viral life cycle - HIV-1 - Shewanella litorisediminis
KEGG pathway slit03250
Organism: Shewanella litorisediminis (Prokaryotes > Bacteria > other Gammaproteobacteria > Shewanella)
Derived from the reference map by orthology, which does not show that the pathway is active here.
Class: Genetic Information Processing > Information processing in viruses

[Genes]
  JQC75_12580: peptidylprolyl isomerase [K03767; EC 5.2.1.8]
  JQC75_13250: peptidyl-prolyl cis-trans isomerase [K03767; EC 5.2.1.8]
